Organism: Kribbella capetownensis. Proteins placed by automatic annotation (unreviewed entries).

Sub-pathway: (S)-allantoin from urate
Step 1 of 3: factor independent urate hydroxylase (EC 1.7.3.3). Genes: pucL (E0H75_02630, A0A4R0JYL3)
  urate + O2 + H2O = 5-hydroxyisourate + H2O2 [RHEA:21368]

Not placed at a step:
Other members. Genes: uraD (E0H75_02600, A0A4R0K461)

Pathway: urate degradation (purine metabolism) in Kribbella capetownensis.
